Peptide metabolism in Bacillus pumilus SAFR 032
Subsystem of AGORA2 Bacillus pumilus SAFR 032, a genome-scale metabolic model of Bacillus pumilus SAFR 032, version 2.01. It holds 20 reactions and 5 genes.

1. alpha-amino acid:NAD+ oxidoreductase (deaminating) (AAAOR)
   alpha-Amino acid + H2O + NAD+ ⇌ 2-Oxocarboxylate + NADH + Ammonium  (cytosol)
   Genes: bcd or bcd

2. Hydrolysis of L-alanyl-L-aspartate (ALAASP1c), EC 3.4.11.23
   L-alanyl-L-aspartate + H2O ⇌ L-alanine + L-aspartate  (cytosol)
   Genes: (map or map) or BPUM_RS14355 or BPUM_RS10900

3. Hydrolysis of L-alanyl-L-glutamine (ALAGLN1c), EC 3.4.11.23
   L-alanyl-L-glutamine + H2O ⇌ L-alanine + L-glutamine  (cytosol)
   Genes: (map or map) or BPUM_RS14355 or BPUM_RS10900

4. Hydrolysis of L-alanyl-L-glutamate (ALAGLU1c), EC 3.4.11.23
   L-alanyl-L-glutamate + H2O ⇌ L-alanine + L-glutamate  (cytosol)
   Genes: (map or map) or BPUM_RS14355 or BPUM_RS10900

5. Hydrolysis of L-alanylglycine (ALAGLY1c), EC 3.4.11.23
   L-alanylglycine + H2O ⇌ L-alanine + Glycine  (cytosol)
   Genes: (map or map) or BPUM_RS14355 or BPUM_RS10900

6. Hydrolysis of L-alanyl-L-histidine (ALAHIS1c), EC 3.4.11.23
   L-alanyl-L-histidine + H2O ⇌ L-alanine + L-histidine  (cytosol)
   Genes: (map or map) or BPUM_RS14355 or BPUM_RS10900

7. Hydrolysis of L-alanyl-L-leucine (ALALEU1c), EC 3.4.11.23
   L-alanyl-L-leucine + H2O ⇌ L-alanine + L-leucine  (cytosol)
   Genes: (map or map) or BPUM_RS14355 or BPUM_RS10900

8. Hydrolysis of L-alanyl-L-threonine (ALATHR1c), EC 3.4.11.23
   L-alanyl-L-threonine + H2O ⇌ L-alanine + L-threonine  (cytosol)
   Genes: (map or map) or BPUM_RS14355 or BPUM_RS10900

9. Hydrolysis of L-methionyl-L-alanine (METALA1c), EC 3.4.11.23
   H2O + L-methionyl-L-alanine ⇌ L-alanine + L-methionine  (cytosol)
   Genes: (map or map) or BPUM_RS14355 or BPUM_RS10900

10. Hydrolysis of Glycyl-L-methionine (GLYMET1c), EC 3.4.11.23
   Glycyl-L-methionine + H2O ⇌ Glycine + L-methionine  (cytosol)
   Genes: (map or map) or BPUM_RS14355 or BPUM_RS10900

11. Hydrolysis of Glycyl-L-asparagine (GLYASN1c), EC 3.4.11.23
   Glycyl-L-asparagine + H2O ⇌ L-asparagine + Glycine  (cytosol)
   Genes: (map or map) or BPUM_RS14355 or BPUM_RS10900

12. Hydrolysis of Glycyl-L-aspartate (GLYASP1c), EC 3.4.11.23
   Glycyl-L-aspartate + H2O ⇌ L-aspartate + Glycine  (cytosol)
   Genes: (map or map) or BPUM_RS14355 or BPUM_RS10900

13. Hydrolysis of Glycyl-L-glutamine (GLYGLN1c), EC 3.4.11.23
   Glycyl-L-glutamine + H2O ⇌ L-glutamine + Glycine  (cytosol)
   Genes: (map or map) or BPUM_RS14355 or BPUM_RS10900

14. Hydrolysis of Glycyl-L-glutamate (GLYGLU1c), EC 3.4.11.23
   Glycyl-L-glutamate + H2O ⇌ L-glutamate + Glycine  (cytosol)
   Genes: (map or map) or BPUM_RS14355 or BPUM_RS10900

15. Hydrolysis of Glycylleucine (GLYLEUHYDROc), EC 3.4.11.2
   Glycylleucine + H2O ⇌ Glycine + L-leucine  (cytosol)
   Genes: (map or map) or BPUM_RS14355 or BPUM_RS10900

16. Hydrolysis of Glycylphenylalanine (GLYPHEHYc), EC 3.4.11.2
   Glycylphenylalanine + H2O ⇌ Glycine + L-phenylalanine  (cytosol)
   Genes: (map or map) or BPUM_RS14355 or BPUM_RS10900

17. Hydrolysis of Prolylglycine (GLYPROPRO1c), EC 3.4.13.18
   Glycylproline + H2O ⇌ Glycine + L-proline  (cytosol)
   Genes: (map or map) or BPUM_RS14355 or BPUM_RS10900

18. Hydrolysis of Glycyl-L-tyrosine (GLYTYR1c), EC 3.4.11.23
   Glycyl-L-tyrosine + H2O ⇌ Glycine + L-tyrosine  (cytosol)
   Genes: (map or map) or BPUM_RS14355 or BPUM_RS10900

19. Gly-Cys aminopeptidase (AMPTASEGC)
   Gly-Cys + H2O → L-cysteine + Glycine  (cytosol)
   Genes: (map or map) or BPUM_RS14355 or BPUM_RS10900

20. alpha-N-Peptidyl-L-glutamine amidohydrolase (APGAMDH)
   alpha-N-Peptidyl-L-glutamine + H2O ⇌ alpha-N-Peptidyl-L-glutamate + Ammonium  (cytosol)
   Genes: BPUM_RS06650